Folate biosynthesis - Couchioplanes caeruleus
KEGG pathway ccaz00790
Organism: Couchioplanes caeruleus (Prokaryotes > Bacteria > Actinomycetota > Couchioplanes)
Genes are placed on KEGG's reference pathway by orthology. The organism may not use every step.
Class: Metabolism > Metabolism of cofactors and vitamins

[Tetrahydrofolate biosynthesis, GTP => THF (module M00126, partly present)]
Step 1: GTP => Formamidopyrimidine nucleoside triphosphate. GTP + H2O <=> Formamidopyrimidine nucleoside triphosphate (R00428, EC 3.5.4.16). Catalysed by GTP cyclohydrolase IA: folE (COUCH_02555), folE (COUCH_16645).
Step 2: Formamidopyrimidine nucleoside triphosphate => 2,5-Diaminopyrimidine nucleoside triphosphate. Formamidopyrimidine nucleoside triphosphate + H2O <=> 2,5-Diaminopyrimidine nucleoside triphosphate + Formate (R05046, EC 3.5.4.16). Catalysed by GTP cyclohydrolase IA: folE.
Step 3: 2,5-Diaminopyrimidine nucleoside triphosphate <=> 2,5-Diamino-6-(5'-triphosphoryl-3',4'-trihydroxy-2'-oxopentyl)-amino-4-oxopyrimidine (R05048, EC 3.5.4.16). Catalysed by GTP cyclohydrolase IA: folE.
Step 4: 2,5-Diamino-6-(5'-triphosphoryl-3',4'-trihydroxy-2'-oxopentyl)-amino-4-oxopyrimidine => 7,8-Dihydroneopterin 3'-triphosphate. 7,8-Dihydroneopterin 3'-triphosphate + H2O <=> 2,5-Diamino-6-(5'-triphosphoryl-3',4'-trihydroxy-2'-oxopentyl)-amino-4-oxopyrimidine (R04639, EC 3.5.4.16). Catalysed by GTP cyclohydrolase IA: folE.
Step 5: 7,8-Dihydroneopterin 3'-triphosphate => Dihydroneopterin phosphate. Reaction R04638. No gene is listed for this step.
Step 6: Dihydroneopterin phosphate => 7,8-Dihydroneopterin. Reaction R04621. No gene is listed for this step.
- Alternative to steps 5-6: 7,8-Dihydroneopterin 3'-triphosphate => 7,8-Dihydroneopterin. 7,8-Dihydroneopterin 3'-triphosphate + 3 H2O <=> 7,8-Dihydroneopterin + 3 Orthophosphate (R04620, EC 3.1.3.1). Catalysed by alkaline phosphatase: COUCH_05875; alkaline phosphatase D: COUCH_01310, COUCH_13825.
Step 7: 7,8-Dihydroneopterin => 6-(Hydroxymethyl)-7,8-dihydropterin. 7,8-Dihydroneopterin <=> Glycolaldehyde + 6-(Hydroxymethyl)-7,8-dihydropterin (R03504, EC 4.1.2.25). Catalysed by 7,8-dihydroneopterin aldolase/epimerase/oxygenase: folB (COUCH_02630).
Step 8: 6-(Hydroxymethyl)-7,8-dihydropterin => 6-Hydroxymethyl-7,8-dihydropterin diphosphate. ATP + 6-(Hydroxymethyl)-7,8-dihydropterin <=> AMP + 6-Hydroxymethyl-7,8-dihydropterin diphosphate (R03503, EC 2.7.6.3). Catalysed by 2-amino-4-hydroxy-6-hydroxymethyldihydropteridine diphosphokinase: folK (COUCH_02635).
Step 9: From the product of step 7: 6-(Hydroxymethyl)-7,8-dihydropterin => Dihydropteroate. 6-(Hydroxymethyl)-7,8-dihydropterin + 4-Aminobenzoate <=> Dihydropteroate + H2O (R03066, EC 2.5.1.15). Catalysed by dihydropteroate synthase: folP (COUCH_02625).
Step 10: From the product of step 8: 6-Hydroxymethyl-7,8-dihydropterin diphosphate => Dihydropteroate. 6-Hydroxymethyl-7,8-dihydropterin diphosphate + 4-Aminobenzoate <=> Diphosphate + Dihydropteroate (R03067, EC 2.5.1.15). Catalysed by dihydropteroate synthase: folP.
Step 11: Dihydropteroate => Dihydrofolate. Reaction R02237. No gene is listed for this step.
Step 12: Dihydrofolate <=> Tetrahydrofolate. Reaction R00936 or R00939. No gene is listed for this step.

[Molybdenum cofactor biosynthesis, GTP => molybdenum cofactor (module M00880, partly present)]
Step 1: GTP => (8S)-3',8-Cyclo-7,8-dihydroguanosine 5'-triphosphate. GTP + S-Adenosyl-L-methionine + Reduced acceptor <=> (8S)-3',8-Cyclo-7,8-dihydroguanosine 5'-triphosphate + 5'-Deoxyadenosine + L-Methionine + Acceptor (R09394, EC 4.1.99.22). Catalysed by GTP 3',8-cyclase: moaA (COUCH_01290).
Step 2: (8S)-3',8-Cyclo-7,8-dihydroguanosine 5'-triphosphate => Precursor Z. (8S)-3',8-Cyclo-7,8-dihydroguanosine 5'-triphosphate + H2O <=> Precursor Z + Diphosphate (R11372, EC 4.6.1.17). Catalysed by cyclic pyranopterin monophosphate synthase: moaC (COUCH_01230).
Step 3: Precursor Z => Molybdopterin. Precursor Z + 2 Thiocarboxy-[sulfur-carrier protein] <=> Molybdopterin + 2 Sulfur-carrier protein (R09395, EC 2.8.1.12). Catalysed by molybdopterin synthase catalytic subunit: COUCH_01245.
Step 4: Molybdopterin => Adenylated molybdopterin. Reaction R09726. No gene is listed for this step.
Step 5: Adenylated molybdopterin => Molybdoenzyme molybdenum cofactor. Reaction R09735. No gene is listed for this step.

[Further reactions]
- GTP => 2,5-Diamino-6-(5-phospho-D-ribosylamino)pyrimidin-4(3H)-one. GTP + 4 H2O <=> Formate + 2,5-Diamino-6-(5-phospho-D-ribosylamino)pyrimidin-4(3H)-one + 2 Orthophosphate (R00425, EC 3.5.4.25). Catalysed by GTP cyclohydrolase II: COUCH_23930; 3,4-dihydroxy 2-butanone 4-phosphate synthase / GTP cyclohydrolase II: COUCH_13520.
- 7,8-Dihydroneopterin => 7,8-Dihydroxanthopterin. 7,8-Dihydroneopterin + Oxygen <=> 7,8-Dihydroxanthopterin + Formate + Glycolaldehyde (R11037, EC 1.13.11.81). Catalysed by 7,8-dihydroneopterin aldolase/epimerase/oxygenase: folB.
- 7,8-Dihydroneopterin <=> 7,8-Dihydromonapterin (R11073, EC 5.1.99.8). Catalysed by 7,8-dihydroneopterin aldolase/epimerase/oxygenase: folB.
- 4a-Hydroxytetrahydrobiopterin => Dihydrobiopterin. 4a-Hydroxytetrahydrobiopterin <=> Dihydrobiopterin + H2O (R04734, EC 4.2.1.96). Catalysed by 4a-hydroxytetrahydrobiopterin dehydratase: COUCH_06725, COUCH_34230.
